fatty acid beta-oxidation V (unsaturated, odd number, di-isomerase-dependent) in Minicystis rosea
Subsystem of Minicystis-rosea (paromita98/RECONSTRUCTION-OF-GENOME-SCALE-METABOLIC-MODEL), a genome-scale metabolic model of Minicystis rosea. It holds 10 reactions and 3 genes.

reaction | equation | compartment | EC | gene rule | PMID
rxn02869_c0: 3-cis-Dodecenoyl-CoA delta3-cis-delta2-trans-isomerase | (3Z)-Dodecenoyl-CoA <-> H+ + (2E)-Dodecenoyl-CoA | cytosol | 5.3.3.8 | NZ_CP016211_1_11580717_11578552 or NZ_CP016211_1_3588339_3586228 | -
rxn03254_c0: cis,cis-3,6-Dodecadienoyl-CoA delta3-cis-delta2-trans-isomerase | cis,cis-3,6-Dodecadienoyl-CoA <-> trans,cis-Lauro-2,6-dienoyl-CoA | cytosol | 5.3.3.8 | NZ_CP016211_1_11580717_11578552 or NZ_CP016211_1_3588339_3586228 | -
rxn08706_c0: hexadecenoyl-coa cis-trans isomerization | Hexadecenoyl-CoA -> H+ + (2E)-Hexadecenoyl-CoA | cytosol | 5.3.3.8 | NZ_CP016211_1_11580717_11578552 or NZ_CP016211_1_3588339_3586228 | -
rxn09038_c0: Octadecenoyl-coa cis-trans isomerization | Octadecenoyl-CoA -> (2E)-Octadecenoyl-CoA | cytosol | 5.3.3.8 | NZ_CP016211_1_11580717_11578552 or NZ_CP016211_1_3588339_3586228 | -
rxn09288_c0: tetradecenoyl-coa cis-trans isomerization | Tetradecenoyl-CoA -> H+ + (2E)-Tetradecenoyl-CoA | cytosol | 5.3.3.8 | NZ_CP016211_1_11580717_11578552 or NZ_CP016211_1_3588339_3586228 | -
rxn09475_c0: acyl-CoA oxidase (octadecanoyl-CoA), peroxisomal | H+ + O2 + strcoa -> H2O2 + (2E)-Octadecenoyl-CoA | cytosol | 1.3.3.6 | NZ_CP016211_1_8252097_8253245 | -
rxn09476_c0: acyl-CoA oxidase (hexadecanoyl-CoA), peroxisomal | O2 + Palmitoyl-CoA -> H2O2 + (2E)-Hexadecenoyl-CoA | cytosol | 1.3.3.6 | NZ_CP016211_1_8252097_8253245 | -
rxn09477_c0: acyl-CoA oxidase | O2 + Myristoyl-CoA -> H2O2 + (2E)-Tetradecenoyl-CoA | cytosol | 1.3.3.6 | NZ_CP016211_1_8252097_8253245 | -
rxn09478_c0: acyl-CoA oxidase (dodecanoyl-CoA), peroxisomal | O2 + Lauroyl-CoA -> H2O2 + (2E)-Dodecenoyl-CoA | cytosol | 1.3.3.6 | NZ_CP016211_1_8252097_8253245 | -
rxn09479_c0: acyl-CoA oxidase (decanoyl-CoA), peroxisomal | O2 + Decanoyl-CoA -> H2O2 + (2E)-Decenoyl-CoA | cytosol | 1.3.3.6 | NZ_CP016211_1_8252097_8253245 | -